Pantothenate and CoA biosynthesis in Candidatus Lachnocurva vaginae
Subsystem of 699240.12 (emmamglass/PATHGENN), a genome-scale metabolic model of Candidatus Lachnocurva vaginae. It holds 7 reactions and 6 genes.
The model file names no subsystems; reactions are grouped by the subsystem or pathway that their identifiers have in BiGG, VMH, KEGG or MetaCyc, so a group may be only a fragment of its pathway.
Gene identifiers with a prefix, such as sdq:SDSE167_0876, appear to be sequence matches in KEGG and can belong to other species.

1. (R)-Pantoate:NADP+ 2-oxidoreductase, EC 1.1.1.169
   Pantoate + NADP ⇌ 2-Dehydropantoate + NADPH + H+  (cytosol)
   Genes: sdq:SDSE167_0876 or sdz:Asd1617_00381

2. CoA:apo-[acyl-carrier-protein] pantetheinephosphotransferase, EC 2.7.8.-, 2.7.8.7
   apo-ACP + CoA ⇌ Adenosine 3-5-bisphosphate + ACP  (cytosol)
   Genes: bhu:bhn_I0974

3. ATP:pantothenate 4'-phosphotransferase, EC 2.7.1.33, 2.7.1.34
   Pantetheine + ATP ⇌ Phosphopantetheine + ADP + H+  (cytosol)
   Genes: rum:CK1_06180

4. Pantetheine-Phosphate Adenylyltransferase, EC 2.7.7.3
   Phosphopantetheine + ATP → Dephospho-CoA + PPi  (cytosol)
   Genes: rix:RO1_13990

5. Dephospho-Coa Kinase, EC 2.7.1.24
   ATP + Dephospho-CoA → ADP + CoA + H+  (cytosol)
   Genes: cls:CXIVA_20550

6. ATP:pantothenate 4'-phosphotransferase, EC 2.7.1.33
   PAN + ATP ⇌ 4-phosphopantothenate + ADP + H+  (cytosol)
   Genes: rum:CK1_06180

7. ATP:pantothenate 4'-phosphotransferase, EC 2.7.1.33
   N-Pantothenoylcysteine + ATP ⇌ (R)-4'-Phosphopantothenoyl-L-cysteine + ADP + H+  (cytosol)
   Genes: rum:CK1_06180

Genes: sdq:SDSE167_0876, sdz:Asd1617_00381, bhu:bhn_I0974, rix:RO1_13990, rum:CK1_06180, cls:CXIVA_20550